L-tryptophan degradation via kynurenine pathway in Marinobacterium stanieri

Class: Amino-acid degradation. Proteins placed by automatic annotation (unreviewed entries).

Sub-pathway: L-kynurenine from L-tryptophan
Step 1 of 2: tryptophan 2,3-dioxygenase (EC 1.13.11.11). Genes: kynA (SAMN05421647_104290, A0A1N6SIU1)
  L-tryptophan + O2 = N-formyl-L-kynurenine [RHEA:24536]
Step 2 of 2: arylformamidase (EC 3.5.1.9). Genes: kynB (SAMN05421647_104289, A0A1N6SIK7)
  N-formyl-L-kynurenine + H2O = L-kynurenine + formate + H(+) [RHEA:13009]
